Pathway: Cytokine-cytokine receptor interaction - Neomonachus schauinslandi (Hawaiian monk seal)
KEGG pathway nsu04060
Organism: Neomonachus schauinslandi (Hawaiian monk seal) (Eukaryotes > Animals > Mammals > Carnivora)
Derived from the reference map by orthology, which does not show that the pathway is active here.
Class: Environmental Information Processing > Signaling molecules and interaction

Cytokines are soluble extracellular proteins or glycoproteins that are crucial intercellular regulators and mobilizers of cells engaged in innate as well as adaptive inflammatory host defenses, cell growth, differentiation, cell death, angiogenesis, and development and repair processes aimed at the restoration of homeostasis. Cytokines are released by various cells in the body, usually in response to an activating stimulus, and they induce responses through binding to specific receptors on the cell surface of target cells. Cytokines can be grouped by structure into different families and their receptors can likewise be grouped.

Interactions and regulation (reference wiring, genes placed by orthology):
Key: -> activation, -| inhibition, => induced expression, =| repressed expression, --- binding, -+- dissociation, ..> indirect effect, -/- lost interaction, ... state change.
IL6 -> the complex of IL6ST + IL6R
123326492 [IFNA] group (123326492 [IFNA], 123326498 [IFNA], 110587126 [IFNA], 110587131 [IFNA]) -> the complex of IFNAR2 + IFNAR1
TNF -> TNFRSF1A; TNFRSF1B
CCL1 -> CCR8; ACKR4
CCL25 -> CCR9; ACKR4
CCL19 -> ACKR4; CCR7
CCL21 -> ACKR4; CCR7
CCL3L3/110593295 [CCL3] -> 110574370 [CCR5]
110592918 [CCL4] -> 110574370 [CCR5]
110591461 [CXCL1_2_3]/110591463 [CXCL1_2_3]/110591473 [CXCL1_2_3] -> CXCR1
110591476 [CXCL5_6] -> CXCR1
CXCL8 -> CXCR1
IL2 -> the complex of IL2RG + IL2RB + IL2RA; the complex of IL2RG + IL2RB
IL4 -> the complex of 110589743 [IL4R]/123323761 [IL4R] + IL2RG
IL7 -> the complex of IL7R + IL2RG
IL11 -> the complex of IL11RA + IL6ST
IL12A/IL12B -> the complex of IL12RB2 + IL12RB1
IL23A -> the complex of IL12RB1 + IL23R
IFNB1 -> the complex of IFNAR2 + IFNAR1
110587134 [IFNW] -> the complex of IFNAR2 + IFNAR1
IFNK -> the complex of IFNAR2 + IFNAR1
IFNE -> the complex of IFNAR2 + IFNAR1
IFNG -> the complex of IFNGR2 + IFNGR1
LTA -> TNFRSF1A; TNFRSF1B; LTBR; TNFRSF14
LTB -> LTBR
TNFSF14 -> LTBR; TNFRSF14; TNFRSF6B
FASLG -> TNFRSF6B; FAS
TGFB1 is linked to the complex of TGFBR1 + TGFBR2 (relation type not given)
TGFB2 is linked to the complex of TGFBR1 + TGFBR2 (relation type not given)
TGFB3 is linked to the complex of TGFBR1 + TGFBR2 and the complex of ACVRL1 + TGFBR2 (relation type not given)
GDF15 is linked to TGFBR2 (relation type not given)
BMP2 -> the complex of BMPR1A + ACVR2A; the complex of BMPR1A + ACVR2B; the complex of BMPR1A + BMPR2; the complex of ACVR2A + BMPR1B; the complex of BMPR1B + ACVR2B; the complex of BMPR2 + BMPR1B
BMP4 -> the complex of BMPR1A + ACVR2A; the complex of BMPR1A + ACVR2B; the complex of BMPR1A + BMPR2; the complex of ACVR2A + BMPR1B; the complex of BMPR1B + ACVR2B; the complex of BMPR2 + BMPR1B
GDF5 -> the complex of BMPR1A + ACVR2A; the complex of BMPR1A + ACVR2B; the complex of BMPR1A + BMPR2; the complex of ACVR2A + BMPR1B; the complex of BMPR1B + ACVR2B; the complex of BMPR2 + BMPR1B
GDF6 -> the complex of BMPR1A + ACVR2A; the complex of BMPR1A + ACVR2B; the complex of BMPR1A + BMPR2; the complex of ACVR2A + BMPR1B; the complex of BMPR1B + ACVR2B; the complex of BMPR2 + BMPR1B
CCL17 -> CCR4
CCL22 -> CCR4
CCL5 -> CCR4; 110574370 [CCR5]; CCR3; 110574374 [CCR1]
110591527 [PF4] -> CXCR3
CXCL9 -> CXCR3
CXCL10 -> CXCR3
CXCL11 -> CXCR3
IL9 -> the complex of IL9R + IL2RG
IL15 -> the complex of IL15RA + IL2RG + IL2RB
IL21 -> the complex of IL21R + IL2RG
IL27/EBI3 -> the complex of IL27RA + IL6ST
IL31 -> the complex of IL31RA + OSMR
IL1A -> the complex of IL1RAP + IL1R1; IL1R2
IL1B -> the complex of IL1RAP + IL1R1; IL1R2
IL1RN -> IL1R2
IL1RN -| the complex of IL1RAP + IL1R1
IL36RN -> the complex of IL1RAP + IL36R
TNFSF15 -> TNFRSF6B; TNFRSF25
GDF2 is linked to the complex of ACVRL1 + ACVR2A and the complex of ACVRL1 + BMPR2 (relation type not given)
BMP10 is linked to the complex of ACVRL1 + ACVR2A and the complex of ACVRL1 + BMPR2 (relation type not given)
INHA is linked to ACVR2A and ACVR2B (relation type not given)
BMP3 is linked to ACVR2B (relation type not given)
GDF7 -> the complex of BMPR1A + ACVR2A; the complex of BMPR1A + ACVR2B; the complex of BMPR1A + BMPR2; the complex of ACVR2A + BMPR1B; the complex of BMPR1B + ACVR2B; the complex of BMPR2 + BMPR1B
BMP15 -> the complex of BMPR2 + BMPR1B
CCL3L3/110593295 [CCL3] -> 110574374 [CCR1]
110593091 [CCL8] -> 110574370 [CCR5]; ACKR4; 110574371 [CCR2]; 110574374 [CCR1]
110593302 [CCL14] -> 110574374 [CCR1]
CXCL13 -> CXCR3; CXCR5
CXCL12 -> CXCR4; ACKR3
CXCL16 -> CXCR6
TSLP -> the complex of CRLF2 + IL7R
110591202 [IL3] -> CSF2RB
CLCF1 -> the complex of CNTFR + LIFR + IL6ST
CNTF -> the complex of CNTFR + LIFR + IL6ST
CTF1/110589792 [CTF2] -> the complex of LIFR + IL6ST
LIF -> the complex of LIFR + IL6ST
110587501 [IL36B] -> the complex of IL1RAP + IL36R
IL36G -> the complex of IL1RAP + IL36R
IL38 -> the complex of IL1RAP + IL36R
IL18 -> the complex of IL18RAP + IL18R1
EDA -> EDAR
EDA -> EDA2R
NGF -> NGFR
GDF10 is linked to the complex of ACVR1B + ACVR2A (relation type not given)
GDF11 is linked to the complex of TGFBR1 + ACVR2A, the complex of TGFBR1 + ACVR2B, the complex of ACVR1B + ACVR2A and the complex of ACVR1B + ACVR2B (relation type not given)
CCL16 -> 110574374 [CCR1]
110593300 [CCL15_23] -> 110574374 [CCR1]
110593300 [CCL15_23] -> CCR3
IL5 -> the complex of IL5RA + CSF2RB
CSF2 -> the complex of CSF2RB + CSF2RA
IL4 -> 110589743 [IL4R]/123323761 [IL4R]; the complex of IL13RA1 + 110589743 [IL4R]/123323761 [IL4R]; the complex of 110589743 [IL4R]/123323761 [IL4R] + IL13RA2
OSM -> the complex of LIFR + IL6ST
OSM -> the complex of OSMR + IL6ST
IL17A -> the complex of IL17RA + IL17RC
IL33 -> the complex of IL33R + IL1RAP
TNFSF11 -> TNFRSF11B; TNFRSF11A
110584488 [TNFSF12] -> TNFRSF12A
CD70 -> CD27
TNFSF8 -> TNFRSF8
INHBA is linked to the complex of ACVR1B + ACVR2A and the complex of ACVR1B + ACVR2B (relation type not given)
INHBB is linked to the complex of ACVR1B + ACVR2A, the complex of ACVR1B + ACVR2B, the complex of ACVR1C + ACVR2A and the complex of ACVR1C + ACVR2B (relation type not given)
GDF1 is linked to the complex of ACVR1B + ACVR2A, the complex of ACVR1B + ACVR2B, the complex of ACVR1C + ACVR2A and the complex of ACVR1C + ACVR2B (relation type not given)
GDF3 is linked to the complex of ACVR1B + ACVR2A, the complex of ACVR1B + ACVR2B, the complex of ACVR1C + ACVR2A and the complex of ACVR1C + ACVR2B (relation type not given)
NODAL is linked to the complex of ACVR1B + ACVR2A, the complex of ACVR1B + ACVR2B, the complex of ACVR1C + ACVR2A and the complex of ACVR1C + ACVR2B (relation type not given)
MSTN -> the complex of TGFBR1 + ACVR2B; the complex of ACVR1B + ACVR2B
BMP5 -> the complex of ACVR2A + ACVR1; the complex of ACVR1 + ACVR2B; the complex of BMPR2 + ACVR1; the complex of BMPR1A + ACVR2A; the complex of BMPR1A + ACVR2B; the complex of BMPR1A + BMPR2; the complex of BMPR1B + ACVR2A; the complex of BMPR1B + ACVR2B; the complex of BMPR2 + BMPR1B
BMP6 -> the complex of ACVR2A + ACVR1; the complex of ACVR1 + ACVR2B; the complex of BMPR2 + ACVR1; the complex of BMPR1A + ACVR2A; the complex of BMPR1A + ACVR2B; the complex of BMPR1A + BMPR2; the complex of BMPR1B + ACVR2A; the complex of BMPR1B + ACVR2B; the complex of BMPR2 + BMPR1B
BMP7 -> the complex of ACVR2A + ACVR1; the complex of ACVR1 + ACVR2B; the complex of BMPR2 + ACVR1; the complex of BMPR1A + ACVR2A; the complex of BMPR1A + ACVR2B; the complex of BMPR1A + BMPR2; the complex of BMPR1B + ACVR2A; the complex of BMPR1B + ACVR2B; the complex of BMPR2 + BMPR1B
110575420 [BMP8] -> the complex of ACVR2A + ACVR1; the complex of ACVR1 + ACVR2B; the complex of BMPR2 + ACVR1; the complex of BMPR1A + ACVR2A; the complex of BMPR1A + ACVR2B; the complex of BMPR1A + BMPR2; the complex of BMPR1B + ACVR2A; the complex of BMPR1B + ACVR2B; the complex of BMPR2 + BMPR1B
110592975 [CCL7] -> 110574374 [CCR1]; CCR3; 110574371 [CCR2]
110592974 [CCL2] -> 110574371 [CCR2]
CCL24 -> CCR3
CCL26 -> CCR3
XCL1 -> XCR1
IL13 -> the complex of IL13RA1 + 110589743 [IL4R]/123323761 [IL4R]; the complex of 110589743 [IL4R]/123323761 [IL4R] + IL13RA2; IL13RA1; IL13RA2
IL10 -> the complex of IL10RB + IL10RA
IL19 -> the complex of IL20RA + IL20RB
IL17F -> the complex of IL17RA + IL17RC
IL17B -> IL17RB
IL17C -> IL17RE
CD40LG -> CD40
TNFSF9 -> TNFRSF9
TNFSF4 -> TNFRSF4
TNFSF18 -> TNFRSF18
GDF9 is linked to the complex of ACVR1B + BMPR2 (relation type not given)
CCL27/110581372 [CCL27] -> 110574371 [CCR2]; CCR3; CCR10
CCL28 -> CCR3; CCR10
CCL20 -> CCR6
CX3CL1 -> CX3CR1
EPO -> EPOR
110570393 [GH] -> GHR
PRL -> PRLR
THPO -> MPL
IL20 -> the complex of IL20RA + IL20RB; the complex of IL22RA1 + IL20RB
IL24 -> the complex of IL20RA + IL20RB; the complex of IL22RA1 + IL20RB
IL22 -> the complex of IL10RB + IL22RA1
IL26 -> the complex of IL20RA + IL10RB
IL25 -> the complex of IL17RB + IL17RA
IL16 -> CD4
TNFSF13 -> TNFRSF17; TNFRSF13B
TNFSF13B -> TNFRSF17; TNFRSF13B; TNFRSF13C
AMH is linked to the complex of ACVR1 + AMHR2 and the complex of BMPR1A + AMHR2 (relation type not given)
CSF3 -> CSF3R
LEP -> LEPR
110590306 [IFNL2_3] -> the complex of IL10RB + IFNLR1
110590308 [IFNL1]/110576720 [IFNL1] -> the complex of IL10RB + IFNLR1
IL34 -> CSF1R
CSF1 -> CSF1R

Genes:
CCL1 (110593248): C-C motif chemokine 1 [K05514]
CCL25 (110593978): C-C motif chemokine 25 [K13072]
CCL19 (110581739): C-C motif chemokine 19 [K05512]
CCL21 (110581361): C-C motif chemokine 21 isoform X1 [K16062]
CCL3L3 (110593029): C-C motif chemokine 3-like 1 [K05408]
110593295: regakine-1-like [K05408]
110592918: C-C motif chemokine 4 isoform X1 [K12964]
CCL17 (110593206): C-C motif chemokine 17 [K21083]
CCL22 (110593225): C-C motif chemokine 22 [K21095]
CCL5 (110593073): C-C motif chemokine 5 [K12499]
110593091: C-C motif chemokine 8 [K16596]
110593302: C-C motif chemokine 14-like [K21092]
CCL16 (110593307): C-C motif chemokine 16 [K21093]
110593300: C-C motif chemokine 15-like isoform X1 [K05511]
110592975: LOW QUALITY PROTEIN: C-C motif chemokine 7-like [K05509]
110592974: C-C motif chemokine 2 [K14624]
CCL24 (110589933): C-C motif chemokine 24 [K21097]
CCL26 (110589936): C-C motif chemokine 26 [K21096]
CCL27 (110581371): C-C motif chemokine 27 [K16598]
110581372: uncharacterized protein LOC110581372 [K16598]
CCL28 (110586406): C-C motif chemokine 28 [K05513]
CCL20 (110574317): C-C motif chemokine 20 [K14625]
110591461: C-X-C motif chemokine 1/2/3 [K05505]
110591463: C-X-C motif chemokine 1/2/3 [K05505]
110591473: C-X-C motif chemokine 1/2/3 [K05505]
110591476: C-X-C motif chemokine 6-like [K05506]
CXCL8 (110591342): interleukin-8 [K10030]
PPBP (110591477): LOW QUALITY PROTEIN: platelet basic protein [K10029]
110591527: platelet factor 4-like [K05407]
CXCL9 (110591518): C-X-C motif chemokine 9 [K05416]
CXCL10 (110591475): C-X-C motif chemokine 10 [K12671]
CXCL11 (110591516): C-X-C motif chemokine 11 [K12672]
CXCL13 (110591507): C-X-C motif chemokine 13 [K10032]
CXCL12 (110589684): stromal cell-derived factor 1 isoform X1 [K10031]
CXCL16 (110584512): C-X-C motif chemokine 16 [K10035]
CXCL14 (110591002): C-X-C motif chemokine 14 [K10033]
CXCL17 (110586449): C-X-C motif chemokine 17 [K22627]
XCL1 (110574230): lymphotactin [K05507]
CX3CL1 (110593216): fractalkine [K05508]
IL2 (110573034): interleukin-2 [K05429]
IL4 (110590985): interleukin-4 [K05430]
IL7 (110579061): interleukin-7 isoform X1 [K05431]
IL9 (110591212): interleukin-9 [K05432]
IL15 (110571213): interleukin-15 isoform X1 [K05433]
IL21 (110573033): interleukin-21 [K05434]
TSLP (110585589): LOW QUALITY PROTEIN: thymic stromal lymphopoietin [K05436]
110591202: interleukin-3-like [K04736]
IL5 (110591077): interleukin-5 [K05428]
CSF2 (110591203): granulocyte-macrophage colony-stimulating factor [K05427]
IL13 (110591204): LOW QUALITY PROTEIN: interleukin-13 [K05435]
EPO (110571877): erythropoietin [K05437]
110570393: somatotropin [K05438]
PRL (110586744): prolactin isoform X1 [K05439]
THPO (110582516): thrombopoietin [K06854]
CSF3 (110593135): LOW QUALITY PROTEIN: granulocyte colony-stimulating factor [K05423]
LEP (110588997): leptin isoform X1 [K05424]
IL6 (110580018): interleukin-6 isoform X1 [K05405]
IL11 (110579583): interleukin-11 [K05417]
IL12A (110591738): interleukin-12 subunit alpha [K05406]
IL12B (110587628): interleukin-12 subunit beta [K05425]
IL23A (110577791): interleukin-23 subunit alpha [K05426]
IL27 (110589783): interleukin-27 subunit alpha [K22629]
EBI3 (110593934): interleukin-27 subunit beta isoform X1 [K24476]
IL31 (110588271): interleukin-31 [K22631]
CLCF1 (110576033): cardiotrophin-like cytokine factor 1 [K05421]
CNTF (110576312): ciliary neurotrophic factor [K05420]
CTF1 (110589913): cardiotrophin-1 isoform X1 [K05422]
110589792: cardiotrophin-2 [K24382]
LIF (110592547): leukemia inhibitory factor [K05419]
OSM (110592544): oncostatin-M [K05418]
IL10 (110573884): interleukin-10 [K05443]
IL19 (110573886): interleukin-19 [K05444]
IL20 (110573887): interleukin-20 isoform X1 [K22667]
IL24 (110574178): interleukin-24 [K22668]
IL22 (110570567): interleukin-22 [K05445]
IL26 (110570568): interleukin-26 [K05446]
110590306: interferon lambda-3-like [K22669]
110590308: interferon lambda-1 isoform X1 [K05447]
110576720: interferon lambda-1-like [K05447]
123326492: interferon alpha [K05414]
123326498: interferon alpha [K05414]
110587126: interferon alpha [K05414]
110587131: interferon alpha [K05414]
IFNB1 (110587130): interferon beta [K05415]
110587134: LOW QUALITY PROTEIN: interferon omega-1-like [K05440]
IFNK (110572636): interferon kappa [K05441]
IFNE (110582998): interferon epsilon [K05442]
IFNG (110570569): interferon gamma [K04687]
IL1A (110587162): interleukin-1 alpha isoform X1 [K04383]
IL1B (110587160): interleukin-1 beta [K04519]
IL1RN (110587573): interleukin-1 receptor antagonist protein isoform X1 [K05481]
IL36RN (110587307): interleukin-36 receptor antagonist protein [K05483]
110587501: interleukin-36 beta-like [K05486]
IL36G (110587163): interleukin-36 gamma [K05487]
IL38 (110587574): interleukin-1 family member 10 [K05488]
IL18 (110586386): interleukin-18 isoform X1 [K05482]
IL33 (110573784): interleukin-33 isoform X1 [K12967]
IL17A (110582151): interleukin-17A [K05489]
IL17F (110582129): interleukin-17F [K05494]
IL17B (110586711): interleukin-17B [K05490]
IL17C (110593755): interleukin-17C [K05491]
IL17D (110570238): interleukin-17D isoform X1 [K05492]
IL25 (110585503): interleukin-25 [K05493]
IL16 (110572332): pro-interleukin-16 isoform X1 [K22628]
IL32 (110587930): interleukin-32 [K22632]
IL34 (110594001): interleukin-34 [K22633]
CSF1 (110580319): macrophage colony-stimulating factor 1 isoform X1 [K05453]
TNF (110586713): tumor necrosis factor [K03156]
LTA (110586793): lymphotoxin-alpha [K05468]
LTB (110586662): lymphotoxin-beta [K03157]
TNFSF14 (110593940): tumor necrosis factor ligand superfamily member 14 [K05477]
FASLG (110574012): tumor necrosis factor ligand superfamily member 6 isoform X1 [K04389]
TNFSF15 (110581790): tumor necrosis factor ligand superfamily member 15 [K05478]
TNFSF10 (110591656): tumor necrosis factor ligand superfamily member 10 isoform X2 [K04721]
EDA (110571947): ectodysplasin-A isoform X5 [K05480]
NGF (110580497): beta-nerve growth factor [K02582]
TNFSF11 (110587728): tumor necrosis factor ligand superfamily member 11 [K05473]
110584488: tumor necrosis factor ligand superfamily member 12 [K05474]
CD70 (110594005): CD70 antigen [K05470]
TNFSF8 (110581760): tumor necrosis factor ligand superfamily member 8 [K05471]
CD40LG (110575677): CD40 ligand [K03161]
TNFSF9 (110594056): tumor necrosis factor ligand superfamily member 9 [K05472]
TNFSF4 (110574009): tumor necrosis factor ligand superfamily member 4 [K05469]
TNFSF18 (110574010): tumor necrosis factor ligand superfamily member 18 [K05479]
TNFSF13 (110584519): tumor necrosis factor ligand superfamily member 13 isoform X1 [K05475]
TNFSF13B (110585882): tumor necrosis factor ligand superfamily member 13B [K05476]
TGFB1 (110590084): transforming growth factor beta-1 proprotein isoform X2 [K13375]
TGFB2 (110588122): transforming growth factor beta-2 proprotein isoform X2 [K13376]
TGFB3 (110571461): transforming growth factor beta-3 proprotein [K13377]
GDF15 (110574418): growth/differentiation factor 15 [K05504]
GDF2 (110589628): growth/differentiation factor 2 [K05503]
BMP10 (110588721): bone morphogenetic protein 10 [K22670]
INHA (110592193): inhibin alpha chain [K05500]
BMP3 (110591519): bone morphogenetic protein 3 [K05496]
GDF10 (110589583): growth/differentiation factor 10 [K22674]
GDF11 (110577787): growth/differentiation factor 11 [K22679]
MSTN (110592170): growth/differentiation factor 8 [K05497]
INHBA (110592632): inhibin beta A chain [K04667]
INHBB (110585684): inhibin beta B chain [K22687]
GDF1 (110574409): embryonic growth/differentiation factor 1 [K05495]
GDF3 (110581004): growth/differentiation factor 3 [K22672]
NODAL (110589630): nodal homolog [K04666]
GDF9 (110591085): growth/differentiation factor 9 [K22673]
INHBC (110577845): inhibin beta C chain [K22688]
INHBE (110577847): LOW QUALITY PROTEIN: inhibin beta E chain [K22689]
AMH (110593853): muellerian-inhibiting factor isoform X1 [K04665]
BMP2 (110579363): bone morphogenetic protein 2 [K21283]
BMP4 (110590602): bone morphogenetic protein 4 isoform X2 [K04662]
GDF5 (110579550): growth/differentiation factor 5 [K04664]
GDF6 (110579139): growth/differentiation factor 6 [K20012]
GDF7 (110587450): growth/differentiation factor 7 [K20013]
BMP15 (110570659): bone morphogenetic protein 15 [K05498]
BMP5 (110582086): bone morphogenetic protein 5 isoform X1 [K04663]
BMP6 (110586737): bone morphogenetic protein 6 [K16620]
BMP7 (110569919): bone morphogenetic protein 7 isoform X1 [K16621]
110575420: bone morphogenetic protein 8B [K16622]
CCR8 (110594319): C-C chemokine receptor type 8 [K04183]
CCR9 (110574376): C-C chemokine receptor type 9 [K04184]
ACKR4 (110570745): atypical chemokine receptor 4 [K04186]
CCR7 (110593015): C-C chemokine receptor type 7 [K04182]
CCR4 (110569621): C-C chemokine receptor type 4 [K04179]
110574370: C-C chemokine receptor type 5 [K04180]
CCR3 (110574373): C-C chemokine receptor type 3 [K04178]
110574371: C-C chemokine receptor type 2-like [K04177]
110574374: C-C chemokine receptor type 1-like [K04176]
CCR10 (110573221): C-C chemokine receptor type 10 [K04185]
CCR6 (110583502): C-C chemokine receptor type 6 [K04181]
CXCR1 (110592162): C-X-C chemokine receptor type 1 [K04175]
CXCR3 (110571643): C-X-C chemokine receptor type 3 [K04188]
CXCR5 (110586318): C-X-C chemokine receptor type 5 isoform X1 [K04190]
CXCR4 (110585658): C-X-C chemokine receptor type 4 isoform X1 [K04189]
ACKR3 (110570888): atypical chemokine receptor 3 isoform X1 [K04304]
CXCR6 (110574540): C-X-C chemokine receptor type 6 [K04191]
XCR1 (110574375): chemokine XC receptor 1 [K04193]
CX3CR1 (110594321): CX3C chemokine receptor 1 [K04192]
IL2RA (110586503): interleukin-2 receptor subunit alpha [K05068]
IL2RB (110578110): interleukin-2 receptor subunit beta [K05069]
IL2RG (110572174): cytokine receptor common subunit gamma [K05070]
110589743: interleukin-4 receptor subunit alpha isoform X1 [K05071]
123323761: interleukin-4 receptor subunit alpha-like isoform X1 [K05071]
IL7R (110586033): interleukin-7 receptor subunit alpha isoform X1 [K05072]
IL9R (110587998): interleukin-9 receptor [K05073]
IL15RA (110586502): LOW QUALITY PROTEIN: interleukin-15 receptor subunit alpha [K05074]
IL21R (110589781): interleukin-21 receptor [K05075]
CRLF2 (110570377): LOW QUALITY PROTEIN: cytokine receptor-like factor 2 [K05078]
CSF2RB (110578201): cytokine receptor common subunit beta [K04738]
IL5RA (110584926): interleukin-5 receptor subunit alpha [K05067]
CSF2RA (110593303): granulocyte-macrophage colony-stimulating factor receptor subunit alpha [K05066]
IL13RA1 (110577392): interleukin-13 receptor subunit alpha-1 [K05076]
IL13RA2 (110577196): interleukin-13 receptor subunit alpha-2 [K05077]
EPOR (110593765): erythropoietin receptor [K05079]
GHR (110589921): growth hormone receptor [K05080]
PRLR (110586008): prolactin receptor isoform X1 [K05081]
MPL (110575436): thrombopoietin receptor [K05082]
CSF3R (110574902): granulocyte colony-stimulating factor receptor isoform X1 [K05061]
LEPR (110571805): leptin receptor [K05062]
IL6R (110573377): interleukin-6 receptor subunit alpha [K05055]
IL6ST (110590912): interleukin-6 receptor subunit beta isoform X1 [K05060]
IL11RA (110581370): interleukin-11 receptor subunit alpha isoform X1 [K05056]
IL12RB1 (110574499): interleukin-12 receptor subunit beta-1 [K05063]
IL12RB2 (110571812): interleukin-12 receptor subunit beta-2 isoform X1 [K05064]
IL23R (110571809): interleukin-23 receptor [K05065]
IL27RA (110593687): interleukin-27 receptor subunit alpha isoform X1 [K19598]
IL31RA (110591249): interleukin-31 receptor subunit alpha [K22630]
CNTFR (110581488): ciliary neurotrophic factor receptor subunit alpha [K05059]
LIFR (110586153): leukemia inhibitory factor receptor [K05058]
OSMR (110589867): oncostatin-M-specific receptor subunit beta isoform X4 [K05057]
IL10RA (110586268): interleukin-10 receptor subunit alpha [K05134]
IL10RB (110570025): interleukin-10 receptor subunit beta [K05135]
IL20RA (110583435): interleukin-20 receptor subunit alpha [K05136]
IL20RB (110570832): interleukin-20 receptor subunit beta isoform X1 [K05137]
IL22RA1 (110575181): interleukin-22 receptor subunit alpha-1 [K05138]
IFNLR1 (110575383): interferon lambda receptor 1 [K05140]
IFNAR1 (110570024): interferon alpha/beta receptor 1 isoform X1 [K05130]
IFNAR2 (110570027): interferon alpha/beta receptor 2 isoform X1 [K05131]
IFNGR1 (110583311): LOW QUALITY PROTEIN: interferon gamma receptor 1 [K05132]
IFNGR2 (110570023): interferon gamma receptor 2 isoform X1 [K05133]
IL1R1 (110572074): LOW QUALITY PROTEIN: interleukin-1 receptor type 1 [K04386]
IL1RAP (110582733): interleukin-1 receptor accessory protein [K04723]
IL1R2 (110572040): interleukin-1 receptor type 2 isoform X1 [K04387]
IL36R (110572072): interleukin-1 receptor-like 2 isoform X1 [K05172]
IL18R1 (110572038): interleukin-18 receptor 1 [K05173]
IL18RAP (110572060): interleukin-18 receptor accessory protein [K05174]
IL33R (110572039): interleukin-1 receptor-like 1 [K05171]
IL17RA (110580827): interleukin-17 receptor A isoform X1 [K05164]
IL17RC (110584874): interleukin-17 receptor C isoform X1 [K05166]
IL17RB (110584907): interleukin-17 receptor B [K05165]
IL17RE (110584876): interleukin-17 receptor E isoform X2 [K05168]
CD4 (110580959): T-cell surface glycoprotein CD4 [K06454]
CSF1R (110590120): macrophage colony-stimulating factor 1 receptor [K05090; EC 2.7.10.1]
TNFRSF1A (110580878): tumor necrosis factor receptor superfamily member 1A [K03158]
TNFRSF1B (110574678): tumor necrosis factor receptor superfamily member 1B isoform X1 [K05141]
LTBR (110581090): tumor necrosis factor receptor superfamily member 3 isoform X1 [K03159]
TNFRSF14 (110574613): tumor necrosis factor receptor superfamily member 14 isoform X1 [K05152]
TNFRSF6B (110578537): tumor necrosis factor receptor superfamily member 6B [K05143]
FAS (110585971): tumor necrosis factor receptor superfamily member 6 [K04390]
TNFRSF25 (110575348): tumor necrosis factor receptor superfamily member 25 [K05160]
TNFRSF21 (110582094): tumor necrosis factor receptor superfamily member 21 [K05157]
EDAR (110572021): tumor necrosis factor receptor superfamily member EDAR [K05162]
EDA2R (110571791): tumor necrosis factor receptor superfamily member 27 isoform X1 [K05163]
NGFR (110593102): tumor necrosis factor receptor superfamily member 16 [K02583]
TNFRSF11B (110578861): tumor necrosis factor receptor superfamily member 11B [K05148]
TNFRSF11A (110577009): tumor necrosis factor receptor superfamily member 11A [K05147]
TNFRSF12A (110588081): tumor necrosis factor receptor superfamily member 12A [K05149]
CD27 (110581008): CD27 antigen [K05144]
TNFRSF8 (110575358): tumor necrosis factor receptor superfamily member 8 [K05145]
CD40 (110579528): tumor necrosis factor receptor superfamily member 5 isoform X1 [K03160]
TNFRSF9 (110574643): tumor necrosis factor receptor superfamily member 9 [K05146]
TNFRSF4 (110575331): tumor necrosis factor receptor superfamily member 4 [K05142]
TNFRSF18 (110574587): tumor necrosis factor receptor superfamily member 18 isoform X2 [K05154]
TNFRSF17 (110587831): LOW QUALITY PROTEIN: tumor necrosis factor receptor superfamily member 17 [K05153]
TNFRSF13B (110584635): tumor necrosis factor receptor superfamily member 13B [K05150]
TNFRSF13C (110578227): tumor necrosis factor receptor superfamily member 13C [K05151]
TNFRSF19 (110570335): tumor necrosis factor receptor superfamily member 19 isoform X1 [K05155]
RELT (110593417): tumor necrosis factor receptor superfamily member 19L [K05156]
RELL2 (110590927): RELT-like protein 2 [K26541]
RELL1 (110590765): RELT-like protein 1 [K26541]
TGFBR1 (110581718): TGF-beta receptor type-1 isoform X1 [K04674; EC 2.7.11.30]
TGFBR2 (110570864): TGF-beta receptor type-2 isoform X1 [K04388; EC 2.7.11.30]
ACVRL1 (110593516): serine/threonine-protein kinase receptor R3 [K13594; EC 2.7.11.30]
ACVR2A (110591839): activin receptor type-2A [K04670; EC 2.7.11.30]
BMPR2 (110592042): bone morphogenetic protein receptor type-2 [K04671; EC 2.7.11.30]
ACVR2B (110594331): activin receptor type-2B [K13596; EC 2.7.11.30]
ACVR1B (110593501): activin receptor type-1B [K13567; EC 2.7.11.30]
ACVR1C (110592078): activin receptor type-1C isoform X1 [K13568; EC 2.7.11.30]
ACVR1 (110591797): activin receptor type-1 [K04675; EC 2.7.11.30]
AMHR2 (110577445): anti-Muellerian hormone type-2 receptor isoform X1 [K04672; EC 2.7.11.30]
BMPR1A (110589569): bone morphogenetic protein receptor type-1A [K04673; EC 2.7.11.30]
BMPR1B (110572124): bone morphogenetic protein receptor type-1B [K13578; EC 2.7.11.30]
